Sulfur relay system - Candidatus Ecksteinia adelgidicola
KEGG pathway eag04122
Organism: Candidatus Ecksteinia adelgidicola (Prokaryotes > Bacteria > other Gammaproteobacteria > unclassified Gammaproteobacteria)
Projected from a reference pathway through KEGG orthologs, so not all of it need apply to this organism.
Only part of this genome's gene assignments is listed here.
Class: Genetic Information Processing > Folding, sorting and degradation

Interactions and regulation (reference wiring, genes placed by orthology)
* Key: -> activation, -| inhibition, => induced expression, =| repressed expression, --- binding, -+- dissociation, ..> indirect effect, -/- lost interaction, ... state change.
* iscS -> tusA
* tusA -> tusD
* tusD -> tusC; tusE
* tusE -> mnmA (binding/association)
* tusB -> tusC

Genes
* mnmA (F7X37_00155): tRNA-specific 2-thiouridylase MnmA [K00566; EC 2.8.1.13]
* tusA (F7X37_00196): tRNA 2-thiouridine synthesizing protein A [K04085; EC 2.8.1.-]
* iscS (F7X37_00262): Cysteine desulfurase IscS [K04487; EC 2.8.1.7]
* tusD (F7X37_00353): tRNA 2-thiouridine synthesizing protein D [K07235; EC 2.8.1.-]
* tusC (F7X37_00352): tRNA 2-thiouridine synthesizing protein C [K07236]
* tusB (F7X37_00351): tRNA 2-thiouridine synthesizing protein B [K07237]
* tusE (F7X37_00077): tRNA 2-thiouridine synthesizing protein E [K11179; EC 2.8.1.-]
